EMBL GEMs Kytococcus aerolatus DSM 22179: Membrane Lipid Metabolism
Organism: Kytococcus aerolatus DSM 22179
42 reactions and 14 genes.
The model file names no subsystems; reactions are grouped by the subsystem or pathway that their identifiers have in BiGG, VMH, KEGG or MetaCyc, so a group may be only a fragment of its pathway.

1. Acetyl-CoA acyltransferase (hexadecanoyl-CoA), (r) (ACACT8r)
   3-Oxooctadecanoyl-CoA + CoA ⇌ Acetyl-CoA + Palmitoyl-CoA (n-C16:0CoA)  (cytosol)
   Genes: WP_088817742.1

2. Acetyl-CoA C-acetyltransferase (ACACT1r), EC 2.3.1.9
   2 Acetyl-CoA ⇌ Acetoacetyl-CoA + CoA  (cytosol)
   Genes: WP_088817742.1 or WP_088817859.1 or WP_088818552.1

3. 3-hydroxyacyl-CoA dehydrogenase (acetoacetyl-CoA) (HACD1), EC 1.1.1.35
   Acetoacetyl-CoA + H+ + NADH ⇌ (S)-3-Hydroxybutanoyl-CoA + NAD+  (cytosol)
   Genes: WP_088818287.1

4. 3-hydroxyacyl-CoA dehydratase (3-hydroxybutanoyl-CoA) (ECOAH1), EC 4.2.1.55
   (S)-3-Hydroxybutanoyl-CoA ⇌ Crotonoyl-CoA + H2O  (cytosol)
   Genes: WP_088817568.1 or WP_088818844.1

5. Acyl-CoA dehydrogenase (butanoyl-CoA) (ACOAD1f), EC 1.3.99.3
   Butanoyl-CoA + FAD ⇌ Crotonoyl-CoA + FADH2  (cytosol)
   Genes: WP_088817790.1

6. 3-hydroxyacyl-CoA dehydrogenase (acetoacetyl-CoA) (HACD1i), EC 1.1.1.35
   (S)-3-Hydroxybutanoyl-CoA + NAD+ → Acetoacetyl-CoA + H+ + NADH  (cytosol)
   Genes: WP_088817791.1

7. 3-ketoacyl-CoA thiolase (KAT1), EC 2.3.1.9
   Acetoacetyl-CoA + CoA → 2 Acetyl-CoA  (cytosol)
   Genes: WP_088817742.1

8. Acetyl-CoA C-acyltransferase (butanoyl-CoA) (r) (ACACT2r), EC 2.3.1.9
   Acetyl-CoA + Butanoyl-CoA ⇌ 3-Oxohexanoyl-CoA + CoA  (cytosol)
   Genes: WP_088817742.1 or WP_088819272.1

9. 3-hydroxyacyl-CoA dehydrogenase (3-oxohexanoyl-CoA) (HACD2), EC 1.1.1.35
   3-Oxohexanoyl-CoA + H+ + NADH ⇌ (S)-3-Hydroxyhexanoyl-CoA + NAD+  (cytosol)
   Genes: WP_088818287.1

10. 3-hydroxyacyl-CoA dehydratase (3-hydroxyhexanoyl-CoA) (ECOAH2), EC 4.2.1.74
   (S)-3-Hydroxyhexanoyl-CoA ⇌ H2O + Trans-Hex-2-enoyl-CoA  (cytosol)
   Genes: WP_088817568.1 or WP_088818844.1

11. Acyl-CoA dehydrogenase (hexanoyl-CoA) (ACOAD2f), EC 1.3.99.3
   FAD + Hexanoyl-CoA (n-C6:0CoA) ⇌ FADH2 + Trans-Hex-2-enoyl-CoA  (cytosol)
   Genes: WP_088817790.1

12. 3-hydroxyacyl-CoA dehydrogenase (3-oxohexanoyl-CoA) (HACD2i), EC 1.1.1.35
   (S)-3-Hydroxyhexanoyl-CoA + NAD+ → 3-Oxohexanoyl-CoA + H+ + NADH  (cytosol)
   Genes: WP_088817791.1

13. Acetyl-CoA C-acyltransferase (hexanoyl-CoA) (r) (ACACT3r), EC 2.3.1.9
   Acetyl-CoA + Hexanoyl-CoA (n-C6:0CoA) ⇌ 3-Oxooctanoyl-CoA + CoA  (cytosol)
   Genes: WP_088817742.1 or WP_088819272.1

14. 3-hydroxyacyl-CoA dehydrogenase (3-oxooctanoyl-CoA) (HACD3), EC 1.1.1.35
   3-Oxooctanoyl-CoA + H+ + NADH ⇌ (S)-3-Hydroxyoctanoyl-CoA + NAD+  (cytosol)
   Genes: WP_088818287.1

15. 3-hydroxyacyl-CoA dehydratase (3-hydroxyoctanoyl-CoA) (ECOAH3), EC 4.2.1.74
   (S)-3-Hydroxyoctanoyl-CoA ⇌ H2O + Trans-Oct-2-enoyl-CoA  (cytosol)
   Genes: WP_088817568.1 or WP_088818844.1

16. Acyl-CoA dehydrogenase (octanoyl-CoA) (ACOAD3f), EC 1.3.99.3
   FAD + Octanoyl-CoA (n-C8:0CoA) ⇌ FADH2 + Trans-Oct-2-enoyl-CoA  (cytosol)

17. 3-hydroxyacyl-CoA dehydrogenase (3-oxooctanoyl-CoA) (HACD3i), EC 1.1.1.35
   (S)-3-Hydroxyoctanoyl-CoA + NAD+ → 3-Oxooctanoyl-CoA + H+ + NADH  (cytosol)
   Genes: WP_088817791.1

18. Acetyl-CoA C-acyltransferase (octanoyl-CoA) (r) (ACACT4r), EC 2.3.1.9
   Acetyl-CoA + Octanoyl-CoA (n-C8:0CoA) ⇌ 3-Oxodecanoyl-CoA + CoA  (cytosol)
   Genes: WP_088817742.1 or WP_088819272.1

19. 3-hydroxyacyl-CoA dehydrogenase (3-oxodecanoyl-CoA) (HACD4), EC 1.1.1.35
   3-Oxodecanoyl-CoA + H+ + NADH ⇌ (S)-3-Hydroxydecanoyl-CoA + NAD+  (cytosol)
   Genes: WP_088818287.1

20. 3-hydroxyacyl-CoA dehydratase (3-hydroxydecanoyl-CoA) (ECOAH4), EC 4.2.1.74
   (S)-3-Hydroxydecanoyl-CoA ⇌ Trans-Dec-2-enoyl-CoA + H2O  (cytosol)
   Genes: WP_088817568.1 or WP_088818844.1

21. 3-hydroxyacyl-CoA dehydrogenase (3-oxodecanoyl-CoA) (HACD4i), EC 1.1.1.35
   (S)-3-Hydroxydecanoyl-CoA + NAD+ → 3-Oxodecanoyl-CoA + H+ + NADH  (cytosol)
   Genes: WP_088817791.1

22. Acetyl-CoA C-acyltransferase (dodecanoyl-CoA) (r) (ACACT6r), EC 2.3.1.9
   Acetyl-CoA + Dodecanoyl-CoA (n-C12:0CoA) ⇌ 3-Oxotetradecanoyl-CoA + CoA  (cytosol)
   Genes: WP_088817742.1

23. 3-hydroxyacyl-CoA dehydrogenase (3-oxotetradecanoyl-CoA) (HACD6), EC 1.1.1.35
   3-Oxotetradecanoyl-CoA + H+ + NADH ⇌ (S)-3-Hydroxytetradecanoyl-CoA + NAD+  (cytosol)
   Genes: WP_088818287.1

24. 3-hydroxyacyl-CoA dehydratase (3-hydroxytetradecanoyl-CoA) (ECOAH6), EC 4.2.1.74
   (S)-3-Hydroxytetradecanoyl-CoA ⇌ H2O + Trans-Tetradec-2-enoyl-CoA  (cytosol)
   Genes: WP_088817568.1 or WP_088818844.1

25. Acyl-CoA dehydrogenase (tetradecanoyl-CoA) (ACOAD6f), EC 1.3.99.3
   FAD + Tetradecanoyl-CoA (n-C14:0CoA) ⇌ FADH2 + Trans-Tetradec-2-enoyl-CoA  (cytosol)

26. 3-cis-2-trans-enoyl-CoA isomerase (CTECOAI6), EC 5.3.3.8
   Tetradecenoyl-CoA (n-C14:1CoA) ⇌ Trans-Tetradec-2-enoyl-CoA  (cytosol)
   Genes: WP_088817568.1 or WP_088818844.1

27. 3-hydroxyacyl-CoA dehydrogenase (3-oxotetradecanoyl-CoA) (HACD6i), EC 1.1.1.35
   (S)-3-Hydroxytetradecanoyl-CoA + NAD+ → 3-Oxotetradecanoyl-CoA + H+ + NADH  (cytosol)
   Genes: WP_088817791.1

28. Acetyl-CoA C-acyltransferase (tetradecanoyl-CoA) (r) (ACACT7r), EC 2.3.1.9
   Acetyl-CoA + Tetradecanoyl-CoA (n-C14:0CoA) ⇌ 3-Oxohexadecanoyl-CoA + CoA  (cytosol)
   Genes: WP_088817742.1 or WP_088819272.1

29. 3-hydroxyacyl-CoA dehydrogenase (3-oxohexadecanoyl-CoA) (HACD7), EC 1.1.1.35
   3-Oxohexadecanoyl-CoA + H+ + NADH ⇌ (S)-3-Hydroxyhexadecanoyl-CoA + NAD+  (cytosol)
   Genes: WP_088818287.1

30. 3-hydroxyacyl-CoA dehydratase (3-hydroxyhexadecanoyl-CoA) (ECOAH7), EC 4.2.1.74
   (S)-3-Hydroxyhexadecanoyl-CoA ⇌ H2O + Trans-Hexadec-2-enoyl-CoA  (cytosol)
   Genes: WP_088817568.1 or WP_088818844.1

31. 3-cis-2-trans-enoyl-CoA isomerase (CTECOAI7), EC 5.3.3.8
   Hexadecenoyl-CoA (n-C16:1CoA) ⇌ Trans-Hexadec-2-enoyl-CoA  (cytosol)
   Genes: WP_088817568.1 or WP_088818844.1

32. 3-hydroxyacyl-CoA dehydrogenase (3-oxohexadecanoyl-CoA) (HACD7i), EC 1.1.1.35
   (S)-3-Hydroxyhexadecanoyl-CoA + NAD+ → 3-Oxohexadecanoyl-CoA + H+ + NADH  (cytosol)
   Genes: WP_088817791.1

33. Acetyl-CoA carboxylase (ACCOAC), EC 6.4.1.2
   Acetyl-CoA + ATP + Bicarbonate → ADP + H+ + Malonyl-CoA + Phosphate  (cytosol)
   Genes: WP_088818445.1 and WP_088818886.1

34. Malonyl-CoA-ACP transacylase (MCOATA), EC 2.3.1.86
   Acyl carrier protein + Malonyl-CoA ⇌ CoA + Malonyl-[acyl-carrier protein]  (cytosol)
   Genes: WP_088818783.1

35. Beta-ketoacyl-ACP synthase (2) (KAS15), EC 2.3.1.180
   Acetyl-CoA + H+ + Malonyl-[acyl-carrier protein] → Acetoacetyl-ACP + CO2 + CoA  (cytosol)
   Genes: WP_088819299.1

36. Acetyl-CoA ACP transacylase (ACOATA), EC 2.3.1.86
   Acyl carrier protein + Acetyl-CoA ⇌ Acetyl-ACP + CoA  (cytosol)
   Genes: WP_088819299.1 or (WP_088818779.1 and WP_088819299.1)

37. 3-cis-2-trans-enoyl-CoA isomerase (CTECOAI8), EC 5.3.3.8
   Octadecenoyl-CoA (n-C18:1CoA) ⇌ Trans-Octadec-2-enoyl-CoA  (cytosol)
   Genes: WP_088817568.1 or WP_088818844.1

38. 3-hydroxyacyl-CoA dehydratase (3-hydroxyoctadecanoyl-CoA) (ECOAH8), EC 4.2.1.134
   (S)-3-Hydroxyoctadecanoyl-CoA ⇌ H2O + Trans-Octadec-2-enoyl-CoA  (cytosol)
   Genes: WP_088817568.1 or WP_088818844.1

39. 3-hydroxyacyl-CoA dehydrogenase (3-oxooctadecanoyl-CoA), peroxisomal (HACD8), EC 1.1.1.35
   3-Oxooctadecanoyl-CoA + H+ + NADH ⇌ (S)-3-Hydroxyoctadecanoyl-CoA + NAD+  (cytosol)
   Genes: WP_088818287.1

40. Acetyl-CoA C-acyltransferase (decanoyl-CoA) (r) (ACACT5r), EC 2.3.1.9
   3-Oxododecanoyl-CoA + CoA → Acetyl-CoA + Decanoyl-CoA (n-C10:0CoA)  (cytosol)
   Genes: WP_088817742.1

41. 3-hydroxyacyl-CoA dehydrogenase (3-oxododecanoyl-CoA) (HACD5), EC 1.1.1.35
   3-Oxododecanoyl-CoA + H+ + NADH ⇌ (S)-3-Hydroxydodecanoyl-CoA + NAD+  (cytosol)
   Genes: WP_088818287.1

42. 3-hydroxyacyl-CoA dehydrogenase (3-oxododecanoyl-CoA) (HACD5i), EC 1.1.1.35
   (S)-3-Hydroxydodecanoyl-CoA + NAD+ → 3-Oxododecanoyl-CoA + H+ + NADH  (cytosol)
   Genes: WP_088817791.1